Organism: Triticum spelta subsp. spelta

Inferred computationally, by protein orthology, from the curated rice pathway; names of forms and residue numbers follow that pathway's proteins.

Steps in order:

Step 1: glutamate-1-semialdehyde 2,1-aminomutase
Inputs: glutamate-1-semialdehyde
Outputs: 5-amino-levulinate
Location: plastid stroma
Catalyst: Homologues of glutamate-1-semialdehyde 2,1-aminomutase (LOC_OS08G41990.1), glutamate-1-semialdehyde 2,1-aminomutase activity (EC 5.4.3.8)
Where:
  glutamate-1-semialdehyde = (S)-4-amino-5-oxopentanoic acid
  5-amino-levulinate = 5-ammoniolevulinate
  Homologues of glutamate-1-semialdehyde 2,1-aminomutase (LOC_OS08G41990.1) = any of TraesTSP7A01G282800, TraesTSP7B01G178700, TraesTSP7D01G289300, TraesTSP7D01G289500
Next: step 2

Step 2: porphobilinogen synthase
Inputs: 2 5-amino-levulinate
Outputs: PBG + 2 H2O
Location: plastid stroma
Catalyst: Homologues of porphobilinogen synthase (LOC_OS06G49110.1), porphobilinogen synthase activity (EC 4.2.1.24)
Where:
  PBG = porphobilinogen(1-)
  Homologues of porphobilinogen synthase (LOC_OS06G49110.1) = any of TraesTSP7B01G337000, TraesTSP7D01G445800, TraesTSP7A01G447700
Next: step 3

Step 3: hydroxymethylbilane synthase
Inputs: 4 PBG + H2O
Outputs: 4 NH3 + HMBL
Location: plastid stroma
Catalyst: Homologues of hydroxymethylbilane synthase (LOC_OS02G07230.1), hydroxymethylbilane synthase activity (EC 2.5.1.61)
Where:
  HMBL = preuroporphyrinogen(8-)
  Homologues of hydroxymethylbilane synthase (LOC_OS02G07230.1) = any of TraesTSP6A01G116300, TraesTSP6B01G186300, TraesTSP6D01G140000
Next: step 4

Step 4: uroporphyrinogen-III synthase
Inputs: HMBL
Outputs: H2O + uroporphyrinogen-III
Location: plastid stroma
Catalyst: Homologues of uroporphyrinogen-III synthase (LOC_OS03G08730.1), uroporphyrinogen-III synthase activity (EC 4.2.1.75)
Where:
  Homologues of uroporphyrinogen-III synthase (LOC_OS03G08730.1) = any of TraesTSP4B01G322600, TraesTSP4D01G319600, TraesTSP4A01G002800

Participating genes (13): TraesTSP4A01G002800, TraesTSP4B01G322600, TraesTSP4D01G319600, TraesTSP6A01G116300, TraesTSP6B01G186300, TraesTSP6D01G140000, TraesTSP7A01G282800, TraesTSP7A01G447700, TraesTSP7B01G178700, TraesTSP7B01G337000, TraesTSP7D01G289300, TraesTSP7D01G289500, TraesTSP7D01G445800

These steps make up the pathway: Tetrapyrrole biosynthesis I
Plant Reactome R-TSP-4827054; GO: tetrapyrrole biosynthetic process (GO:0033014)

Parent pathway: Cofactor biosyntheses